Pathway: Pyrimidine metabolism - Phocoena phocoena (harbor porpoise)
KEGG pathway pphc00240
Organism: Phocoena phocoena (harbor porpoise) (Eukaryotes > Animals > Mammals > Artiodactyla)
The steps and any description are KEGG's general ones. This genome's genes are matched to them by orthology.
Only part of this genome's gene assignments is listed here.
Class: Metabolism > Nucleotide metabolism

Pyrimidine ribonucleotide biosynthesis, UMP => UDP/UTP,CDP/CTP (module M00052, complete in this genome)
1. UMP <=> UDP. ATP + UMP <=> ADP + UDP (R00158, EC 2.7.4.14). Catalysed by UMP-CMP kinase: CMPK1 (136127433).
2. UDP <=> UTP. ATP + UDP <=> ADP + UTP (R00156, EC 2.7.4.6). Catalysed by nucleoside-diphosphate kinase: NME6 (136129479), NME4 (136134499), NME3 (136134502), 136138153, NME1 (136138154), NME7 (136139026); adenylate/nucleoside-diphosphate kinase: AK9 (136132067).
3. UTP => CTP. ATP + UTP + Ammonia <=> ADP + Orthophosphate + CTP (R00571, EC 6.3.4.2). Catalysed by CTP synthase: CTPS1 (136120505), CTPS2 (136142342). Alternatively: ATP + UTP + L-Glutamine + H2O <=> ADP + Orthophosphate + CTP + L-Glutamate (R00573, EC 6.3.4.2). Catalysed by CTP synthase: CTPS1, CTPS2.
4. CTP <=> CDP. ATP + CDP <=> ADP + CTP (R00570, EC 2.7.4.6). Catalysed by nucleoside-diphosphate kinase: NME6, NME4, NME3, 136138153, NME1, NME7; adenylate/nucleoside-diphosphate kinase: AK9.

Pyrimidine deoxyribonucleotide biosynthesis, UDP => dTTP (module M00938, complete in this genome)
1. UDP => dUDP. dUDP + Thioredoxin disulfide + H2O <=> Thioredoxin + UDP (R02018, EC 1.17.4.1). Catalysed by ribonucleoside-diphosphate reductase subunit M1: RRM1 (136127645); ribonucleoside-diphosphate reductase subunit M2: 136125897, RRM2 (136133752), RRM2B (136136978).
2. dUDP <=> dUTP. ATP + dUDP <=> ADP + dUTP (R02331, EC 2.7.4.6). Catalysed by nucleoside-diphosphate kinase: NME6, NME4, NME3, 136138153, NME1, NME7; adenylate/nucleoside-diphosphate kinase: AK9.
3. dUTP => dUMP. Reaction R02100.
4. dUMP => dTMP. dUMP + 5,10-Methylenetetrahydrofolate <=> Dihydrofolate + dTMP (R02101, EC 2.1.1.45). Catalysed by thymidylate synthase: TYMS (136132953).
5. dTMP => dTDP. ATP + dTMP <=> ADP + dTDP (R02094, EC 2.7.4.9). Catalysed by dTMP kinase: DTYMK (136125813).
6. dTDP <=> dTTP. ATP + dTDP <=> ADP + dTTP (R02093, EC 2.7.4.6). Catalysed by nucleoside-diphosphate kinase: NME6, NME4, NME3, 136138153, NME1, NME7; adenylate/nucleoside-diphosphate kinase: AK9.

Deoxyribonucleotide biosynthesis, ADP/GDP/CDP/UDP => dATP/dGTP/dCTP/dUTP (module M00053, complete in this genome)
1. ADP => dADP. dADP + Thioredoxin disulfide + H2O <=> Thioredoxin + ADP (R02017, EC 1.17.4.1). Catalysed by ribonucleoside-diphosphate reductase subunit M1: RRM1; ribonucleoside-diphosphate reductase subunit M2: 136125897, RRM2, RRM2B.
2. dADP => dATP. ATP + dADP <=> ADP + dATP (R01137, EC 2.7.4.6). Catalysed by nucleoside-diphosphate kinase: NME6, NME4, NME3, 136138153, NME1, NME7; adenylate/nucleoside-diphosphate kinase: AK9.
3. New starting compound: GDP => dGDP. dGDP + Thioredoxin disulfide + H2O <=> GDP + Thioredoxin (R02019, EC 1.17.4.1). Catalysed by ribonucleoside-diphosphate reductase subunit M1: RRM1; ribonucleoside-diphosphate reductase subunit M2: 136125897, RRM2, RRM2B.
4. dGDP => dGTP. ATP + dGDP <=> ADP + dGTP (R01857, EC 2.7.4.6). Catalysed by nucleoside-diphosphate kinase: NME6, NME4, NME3, 136138153, NME1, NME7; adenylate/nucleoside-diphosphate kinase: AK9.
5. New starting compound: CDP => dCDP. dCDP + Thioredoxin disulfide + H2O <=> Thioredoxin + CDP (R02024, EC 1.17.4.1). Catalysed by ribonucleoside-diphosphate reductase subunit M1: RRM1; ribonucleoside-diphosphate reductase subunit M2: 136125897, RRM2, RRM2B.
6. dCDP <=> dCTP. ATP + dCDP <=> ADP + dCTP (R02326, EC 2.7.4.6). Catalysed by nucleoside-diphosphate kinase: NME6, NME4, NME3, 136138153, NME1, NME7; adenylate/nucleoside-diphosphate kinase: AK9.
7. New starting compound: UDP => dUDP. Reaction R02018 (RRM1, 136125897, RRM2, RRM2B), as in step 1 of module M00938.
8. dUDP <=> dUTP. Reaction R02331 (NME6, NME4, NME3, 136138153, NME1, NME7, AK9), as in step 2 of module M00938.

De novo pyrimidine biosynthesis, glutamine (+ PRPP) => UMP (module M00051, partly present)
1. L-Glutamine => Carbamoyl phosphate. 2 ATP + L-Glutamine + HCO3- + H2O <=> 2 ADP + Orthophosphate + L-Glutamate + Carbamoyl phosphate (R00575, EC 6.3.5.5). Catalysed by carbamoyl-phosphate synthase / aspartate carbamoyltransferase / dihydroorotase: CAD (136133924).
2. Carbamoyl phosphate => N-Carbamoyl-L-aspartate. Carbamoyl phosphate + L-Aspartate <=> Orthophosphate + N-Carbamoyl-L-aspartate (R01397, EC 2.1.3.2). Catalysed by carbamoyl-phosphate synthase / aspartate carbamoyltransferase / dihydroorotase: CAD.
3. N-Carbamoyl-L-aspartate <=> (S)-Dihydroorotate. (S)-Dihydroorotate + H2O <=> N-Carbamoyl-L-aspartate (R01993, EC 3.5.2.3). Catalysed by carbamoyl-phosphate synthase / aspartate carbamoyltransferase / dihydroorotase: CAD.
4. (S)-Dihydroorotate <=> Orotate. (S)-Dihydroorotate + Quinone <=> Orotate + Hydroquinone (R01868, EC 1.3.5.2). Catalysed by dihydroorotate dehydrogenase: DHODH (136140605).
5. Orotate + 5-Phospho-alpha-D-ribose 1-diphosphate <=> Orotidine 5'-phosphate. Orotidine 5'-phosphate + Diphosphate <=> Orotate + 5-Phospho-alpha-D-ribose 1-diphosphate (R01870, EC 2.4.2.10). Catalysed by uridine monophosphate synthetase: UMPS (136122259).
6. Orotidine 5'-phosphate => UMP. Orotidine 5'-phosphate <=> UMP + CO2 (R00965, EC 4.1.1.23). Catalysed by uridine monophosphate synthetase: UMPS.

Pyrimidine degradation, uracil => beta-alanine, thymine => 3-aminoisobutanoate (module M00046, partly present)
1. Uracil <=> 5,6-Dihydrouracil. Reaction R00978 or R00977.
2. 5,6-Dihydrouracil <=> 3-Ureidopropionate. 5,6-Dihydrouracil + H2O <=> 3-Ureidopropionate (R02269, EC 3.5.2.2). Catalysed by dihydropyrimidinase: DPYS (136136804).
3. 3-Ureidopropionate => beta-Alanine. 3-Ureidopropionate + H2O <=> beta-Alanine + CO2 + Ammonia (R00905, EC 3.5.1.6). Catalysed by beta-ureidopropionase: UPB1 (136132859).
4. New starting compound: Thymine <=> (R)-5,6-Dihydrothymine. Reaction R01415 or R11026.
5. (R)-5,6-Dihydrothymine <=> (R)-3-Ureidoisobutyrate. (R)-5,6-Dihydrothymine + H2O <=> (R)-3-Ureidoisobutyrate (R03055, EC 3.5.2.2). Catalysed by dihydropyrimidinase: DPYS.
6. (R)-3-Ureidoisobutyrate => (R)-3-Amino-2-methylpropanoate. (R)-3-Ureidoisobutyrate + H2O <=> (R)-3-Amino-2-methylpropanoate + CO2 + Ammonia (R04666, EC 3.5.1.6). Catalysed by beta-ureidopropionase: UPB1.

Further reactions
UMP => Uridine. UMP + H2O <=> Uridine + Orthophosphate (R00963, EC 3.1.3.5). Catalysed by 5'-nucleotidase: NT5C1A (136124632), NT5C1B (136133654), NT5DC4 (136134160), NT5C2 (136135884), NT5C (136138393), NT5M (136139198); 5'-nucleotidase: NT5E (136131810).
Uridine => UMP. ATP + Uridine <=> ADP + UMP (R00964, EC 2.7.1.48). Catalysed by uridine kinase: UCK1 (136124252), UCK2 (136128465), UCKL1 (136134546).
Uridine => UMP. UTP + Uridine <=> UDP + UMP (R00967). Catalysed by uridine kinase: UCK1, UCK2, UCKL1.
Uridine => UMP. GTP + Uridine <=> GDP + UMP (R00968, EC 2.7.1.48). Catalysed by uridine kinase: UCK1, UCK2, UCKL1.
Uridine => UMP. ITP + Uridine <=> IDP + UMP (R00970). Catalysed by uridine kinase: UCK1, UCK2, UCKL1.
Uridine <=> Uracil. Uridine + Orthophosphate <=> Uracil + alpha-D-Ribose 1-phosphate (R01876, EC 2.4.2.3). Catalysed by uridine phosphorylase: UPP2 (136125986), UPP1 (136128277).
Uridine => UMP. dGTP + Uridine <=> dGDP + UMP (R01880). Catalysed by uridine kinase: UCK1, UCK2, UCKL1.
Uridine => UMP. dTTP + Uridine <=> dTDP + UMP (R02097). Catalysed by uridine kinase: UCK1, UCK2, UCKL1.
Uridine => UMP. dCTP + Uridine <=> dCDP + UMP (R02327). Catalysed by uridine kinase: UCK1, UCK2, UCKL1.
Uridine => UMP. dUTP + Uridine <=> dUDP + UMP (R02332). Catalysed by uridine kinase: UCK1, UCK2, UCKL1.
UDP => UMP. UDP + H2O <=> UMP + Orthophosphate (R00155, EC 3.6.1.5, 3.6.1.6). Catalysed by apyrase: ENTPD8 (136124395), ENTPD3 (136129369), ENTPD1 (136135939); ectonucleoside triphosphate diphosphohydrolase 5/6: ENTPD6 (136135364), ENTPD5 (136142799); soluble calcium-activated nucleotidase 1: CANT1 (136138594); ectonucleoside triphosphate diphosphohydrolase 4: ENTPD4 (136124371).
dUMP => dUDP. ATP + dUMP <=> ADP + dUDP (R02098, EC 2.7.4.9). Catalysed by dTMP kinase: DTYMK.
dUMP => Deoxyuridine. dUMP + H2O <=> Deoxyuridine + Orthophosphate (R02102, EC 3.1.3.5, 3.1.3.89). Catalysed by 5'-nucleotidase: NT5C1A, NT5C1B, NT5DC4, NT5C2, NT5C, NT5M; 5'-deoxynucleotidase: HDDC2 (136132137); 5'-nucleotidase: NT5E.
Deoxyuridine => dUMP. ATP + Deoxyuridine <=> ADP + dUMP (R02099, EC 2.7.1.21). Catalysed by thymidine kinase: TK1 (136138382), TK2 (136140517).
Deoxyuridine <=> Uracil. Deoxyuridine + Orthophosphate <=> Uracil + 2-Deoxy-D-ribose 1-phosphate (R02484, EC 2.4.2.3). Catalysed by uridine phosphorylase: UPP2, UPP1.
dTMP => Thymidine. dTMP + H2O <=> Thymidine + Orthophosphate (R01569, EC 3.1.3.5, 3.1.3.89). Catalysed by 5'-nucleotidase: NT5C1A, NT5C1B, NT5DC4, NT5C2, NT5C, NT5M; 5'-deoxynucleotidase: HDDC2; 5'-nucleotidase: NT5E.
Thymidine => dTMP. ATP + Thymidine <=> ADP + dTMP (R01567, EC 2.7.1.21). Catalysed by thymidine kinase: TK1, TK2.
dTDP => dTMP. dTDP + H2O <=> dTMP + Orthophosphate (R02092, EC 3.6.1.5). Catalysed by apyrase: ENTPD8, ENTPD3, ENTPD1.
dTTP => dTDP. dTTP + H2O <=> dTDP + Orthophosphate (R02095, EC 3.6.1.5). Catalysed by apyrase: ENTPD8, ENTPD3, ENTPD1.
dTTP => dTMP. dTTP + H2O <=> dTMP + Diphosphate (R11323, EC 3.6.1.9, 3.6.1.-). Catalysed by ectonucleotide pyrophosphatase/phosphodiesterase family member 1/3: ENPP3 (136131755), ENPP1 (136131845); putative bifunctional nucleoside triphosphate pyrophosphatase / methyltransferase: 136142635.
UTP => UDP. UTP + H2O <=> UDP + Orthophosphate (R00159, EC 3.6.1.5). Catalysed by apyrase: ENTPD8, ENTPD3, ENTPD1.
UTP => UMP. UTP + H2O <=> UMP + Diphosphate (R00662, EC 3.6.1.9, 3.6.1.-). Catalysed by ectonucleotide pyrophosphatase/phosphodiesterase family member 1/3: ENPP3, ENPP1; putative bifunctional nucleoside triphosphate pyrophosphatase / methyltransferase: 136142635.
CTP => CMP. CTP + H2O <=> CMP + Diphosphate (R00515, EC 3.6.1.9, 3.6.1.-). Catalysed by ectonucleotide pyrophosphatase/phosphodiesterase family member 1/3: ENPP3, ENPP1; putative bifunctional nucleoside triphosphate pyrophosphatase / methyltransferase: 136142635.
Cytidine => CMP. ATP + Cytidine <=> ADP + CMP (R00513, EC 2.7.1.48). Catalysed by uridine kinase: UCK1, UCK2, UCKL1.
CMP => Cytidine. CMP + H2O <=> Cytidine + Orthophosphate (R00511, EC 3.1.3.5). Catalysed by 5'-nucleotidase: NT5C1A, NT5C1B, NT5DC4, NT5C2, NT5C, NT5M; 5'-nucleotidase: NT5E.
Cytidine => CMP. UTP + Cytidine <=> UDP + CMP (R00516). Catalysed by uridine kinase: UCK1, UCK2, UCKL1.
CMP <=> CDP. ATP + CMP <=> ADP + CDP (R00512, EC 2.7.4.14). Catalysed by UMP-CMP kinase: CMPK1.
CDP => CMP. CDP + H2O <=> CMP + Orthophosphate (R00514, EC 3.6.1.5). Catalysed by apyrase: ENTPD8, ENTPD3, ENTPD1.
dCTP => dCMP. dCTP + H2O <=> dCMP + Diphosphate (R01668, EC 3.6.1.12). Catalysed by dCTP diphosphatase: DCTPP1 (136135484).
dCMP => dUMP. dCMP + H2O <=> dUMP + Ammonia (R01663, EC 3.5.4.12). Catalysed by dCMP deaminase: DCTD (136141811).
dCMP => Deoxycytidine. dCMP + H2O <=> Deoxycytidine + Orthophosphate (R01664, EC 3.1.3.5, 3.1.3.89). Catalysed by 5'-nucleotidase: NT5C1A, NT5C1B, NT5DC4, NT5C2, NT5C, NT5M; 5'-deoxynucleotidase: HDDC2; 5'-nucleotidase: NT5E.
Deoxycytidine => dCMP. ATP + Deoxycytidine <=> ADP + dCMP (R01666, EC 2.7.1.74). Catalysed by deoxycitidine/deoxyadenosine/deoxyguanosine kinase: DCK (136123472).
dCMP <=> dCDP. ATP + dCMP <=> ADP + dCDP (R01665, EC 2.7.4.14). Catalysed by UMP-CMP kinase: CMPK1.
2'-Deoxy-5-hydroxymethylcytidine-5'-diphosphate => 2'-Deoxy-5-hydroxymethylcytidine-5'-triphosphate. 2'-Deoxy-5-hydroxymethylcytidine-5'-diphosphate + ATP <=> 2'-Deoxy-5-hydroxymethylcytidine-5'-triphosphate + ADP (R00139, EC 2.7.4.6). Catalysed by nucleoside-diphosphate kinase: NME6, NME4, NME3, 136138153, NME1, NME7.
Deoxycytidine => Deoxyuridine. Deoxycytidine + H2O <=> Deoxyuridine + Ammonia (R02485, EC 3.5.4.5). Catalysed by cytidine deaminase: CDA (136125109).
Cytidine => CMP. GTP + Cytidine <=> GDP + CMP (R00517, EC 2.7.1.48). Catalysed by uridine kinase: UCK1, UCK2, UCKL1.
Cytidine => CMP. dATP + Cytidine <=> dADP + CMP (R01548). Catalysed by uridine kinase: UCK1, UCK2, UCKL1.
Cytidine => Uridine. Cytidine + H2O <=> Uridine + Ammonia (R01878, EC 3.5.4.5). Catalysed by cytidine deaminase: CDA.
Cytidine => CMP. dGTP + Cytidine <=> dGDP + CMP (R02091). Catalysed by uridine kinase: UCK1, UCK2, UCKL1.
Cytidine => CMP. dCTP + Cytidine <=> dCDP + CMP (R02371). Catalysed by uridine kinase: UCK1, UCK2, UCKL1.
Cytidine => CMP. dUTP + Cytidine <=> dUDP + CMP (R02372). Catalysed by uridine kinase: UCK1, UCK2, UCKL1.
CTP => CDP. CTP + H2O <=> CDP + Orthophosphate (R00569, EC 3.6.1.5). Catalysed by apyrase: ENTPD8, ENTPD3, ENTPD1.
P1,P4-Bis(5'-uridyl) tetraphosphate => UTP. P1,P4-Bis(5'-uridyl) tetraphosphate + H2O <=> UTP + UMP (R00969, EC 3.6.1.17). Catalysed by bis(5'-nucleosidyl)-tetraphosphatase: NUDT2 (136124749).

Modules complete in this genome
Pyrimidine ribonucleotide biosynthesis, UMP => UDP/UTP,CDP/CTP (M00052)
Deoxyribonucleotide biosynthesis, ADP/GDP/CDP/UDP => dATP/dGTP/dCTP/dUTP (M00053)
Pyrimidine deoxyribonucleotide biosynthesis, UDP => dTTP (M00938)
